Lipoprotein biosynthesis (diacylglyceryl transfer) in Frateuria aurantia DSM 6220

Class: Protein modification. Proteins placed by automatic annotation (unreviewed entries).

Member: phosphatidylglycerol--prolipoprotein diacylglyceryl transferase (EC 2.5.1.145). Genes: lgt (Fraau_1536, H8L6G6)
  L-cysteinyl-[prolipoprotein] + a 1,2-diacyl-sn-glycero-3-phospho-(1'-sn-glycerol) = an S-1,2-diacyl-sn-glyceryl-L-cysteinyl-[prolipoprotein] + sn-glycerol 1-phosphate + H(+) [RHEA:56712]
